1-deoxy-D-xylulose 5-phosphate biosynthesis in Actinomyces slackii

Class: Metabolic intermediate biosynthesis. Proteins placed by automatic annotation (unreviewed entries).

Sub-pathway: 1-deoxy-D-xylulose 5-phosphate from D-glyceraldehyde 3-phosphate and pyruvate
Step 1 of 1: 1-deoxy-D-xylulose-5-phosphate synthase (EC 2.2.1.7). Genes: dxs (NCTC11923_02035, A0A448KEN0)
  D-glyceraldehyde 3-phosphate + pyruvate + H(+) = 1-deoxy-D-xylulose 5-phosphate + CO2 [RHEA:12605]
